# Rossellomorea sp. AcN35-11

Carbohydrate-active enzymes of this genome, by CAZy family (locus or protein name [GenBank protein]).
Taxonomy ID: 3055076
Lineage: cellular organisms; Bacteria; Bacillati; Bacillota; Bacilli; Caryophanales; Bacillaceae; Rossellomorea; unclassified Rossellomorea
Glycoside Hydrolases (GH) in 24 proteins; GlycosylTransferases (GT) in 41 proteins; Carbohydrate Esterases (CE) in 6 proteins; Carbohydrate-Binding Modules (CBM) in 24 proteins

GH1 (1): QTG56_03000 [WJV30136.1]
GH13 (3): QTG56_12520 [WJV27982.1]; QTG56_20805 [WJV29363.1]; QTG56_07180 (TreC) [WJV30801.1]
GH16 (1): QTG56_07825 [WJV30889.1]
GH16+CBM4+CBM4+CBM4 (1): QTG56_02520 [WJV30051.1]
GH23 (3): QTG56_22420 [WJV32129.1]; QTG56_19770 [WJV29184.1]; QTG56_23445 [WJV32320.1]
GH30 (1): QTG56_02995 [WJV30135.1]
GH32 (1): QTG56_09875 [WJV31226.1]
GH36 (1): QTG56_08035 [WJV30927.1]
GH42 (3): QTG56_07980 (fragment) [WJV31501.1]; QTG56_07975 (fragment) [WJV30916.1]; QTG56_07970 (fragment) [WJV30915.1]
GH73 (1): QTG56_26005 [WJV32071.1]
GHnc (3): QTG56_00290 [WJV29655.1]; QTG56_16335 [WJV28616.1]; QTG56_23880 [WJV32402.1]
GHnc+GT4 (1): QTG56_12815 [WJV28033.1]
GT2 (12): QTG56_11675 [WJV27849.1]; QTG56_13380 [WJV28126.1]; QTG56_07405 (fragment) [WJV31500.1]; QTG56_01375 [WJV29847.1]; QTG56_07820 [WJV30888.1]; QTG56_14745 [WJV28353.1]; QTG56_06950 [WJV30755.1]; QTG56_07115 [WJV30788.1]; QTG56_15425 [WJV28476.1]; QTG56_21890 [WJV29537.1]; QTG56_21770 [WJV29516.1]; QTG56_21915 [WJV29540.1]
GT2+GTnc (1): QTG56_23650 (fragment) [WJV32358.1]
GT4 (11): QTG56_14010 (BshA) [WJV28228.1]; QTG56_13705 [WJV28182.1]; QTG56_07070 [WJV30779.1]; QTG56_06965 [WJV30758.1]; QTG56_06930 [WJV30751.1]; QTG56_23640 [WJV32356.1]; QTG56_16875 [WJV28714.1]; QTG56_16890 [WJV31611.1]; QTG56_23635 [WJV32355.1]; QTG56_07290 [WJV30820.1]; QTG56_06925 [WJV30750.1]
GT5 (1): QTG56_10050 (GlgA) [WJV31237.1]
GT27 (1): QTG56_17710 [WJV31627.1]
GT28 (1): QTG56_14755 [WJV28355.1]
GT35 (1): QTG56_10055 [WJV31238.1]
GT51 (4): QTG56_14095 [WJV28245.1]; QTG56_06385 [WJV30656.1]; QTG56_09655 [WJV31194.1]; QTG56_10560 [WJV31323.1]
GT119 (2): QTG56_25185 [WJV31929.1]; QTG56_18895 [WJV29036.1]
GTnc (5): QTG56_23665 [WJV32361.1]; QTG56_17755 [WJV28850.1]; QTG56_17750 [WJV28849.1]; QTG56_21895 (fragment) [WJV29538.1]; QTG56_07130 [WJV30791.1]
CE4 (4): QTG56_17925 [WJV28875.1]; QTG56_02425 (PdaA) [WJV30037.1]; QTG56_14695 [WJV28346.1]; QTG56_04665 (PdaB) [WJV30392.1]
CE9 (1): QTG56_09830 (NagA) [WJV31221.1]
CE14 (1): QTG56_14005 (Bshb1) (fragment) [WJV31580.1]
CBM48+GH13 (1): QTG56_10035 (GlgB) (fragment) [WJV31234.1]
CBM50 (10): QTG56_11850 (SpoviD) [WJV27877.1]; QTG56_12045 (SafA) [WJV27906.1]; QTG56_13695 [WJV28180.1]; QTG56_04460 (SafA) [WJV30365.1]; QTG56_00555 [WJV29698.1]; QTG56_22325 [WJV32113.1]; QTG56_16610 (SafA) [WJV28664.1]; QTG56_05840 [WJV30568.1]; QTG56_08845 [WJV31064.1]; QTG56_17515 [WJV28813.1]
CBM50+CBM50 (3): QTG56_12880 [WJV28045.1]; QTG56_13665 [WJV28174.1]; QTG56_16360 [WJV28620.1]
CBM50+CBM50+CBM50 (3): QTG56_07230 [WJV30810.1]; QTG56_16025 [WJV28568.1]; QTG56_08815 [WJV31058.1]
CBM50+CBM50+CBM50+CBM50 (1): QTG56_06920 [WJV30749.1]
CBM50+CBM50+CBM50+GH18 (1): QTG56_20270 [WJV29267.1]
CBM50+CBM50+GH18 (1): QTG56_05535 [WJV30525.1]
CBM54 (1): QTG56_02525 [WJV30052.1]
CBM68+CBM48+GH13 (1): QTG56_10380 (PulA) [WJV31294.1]